Thiamine metabolism - Methylocapsa sp. D3K7
KEGG pathway medk00730
Organism: Methylocapsa sp. D3K7 (Prokaryotes > Bacteria > Alphaproteobacteria > Methylocapsa)
The steps and any description are KEGG's general ones. This genome's genes are matched to them by orthology.
Class: Metabolism > Metabolism of cofactors and vitamins

## Thiamine biosynthesis, prokaryotes, AIR (+ DXP/glycine) => TMP/TPP (module M00895, partly present)
1) Sulfur-carrier protein => Adenylyl-[sulfur-carrier protein]. Reaction R07459. No gene is listed for this step.
2) Adenylyl-[sulfur-carrier protein] => Thiocarboxy-[sulfur-carrier protein]. Reaction R07461. No gene is listed for this step.
3) New starting compound: Glycine => Iminoglycine. Glycine + Oxygen <=> Iminoglycine + Hydrogen peroxide (R07463, EC 1.4.3.19). Catalysed by glycine oxidase: thiO (QEV83_03905).
4) 1-Deoxy-D-xylulose 5-phosphate + Iminoglycine + Thiocarboxy-[sulfur-carrier protein] => 2-[(2R,5Z)-2-Carboxy-4-methylthiazol-5(2H)-ylidene]ethyl phosphate. 1-Deoxy-D-xylulose 5-phosphate + Iminoglycine + Thiocarboxy-[sulfur-carrier protein] <=> 2-[(2R,5Z)-2-Carboxy-4-methylthiazol-5(2H)-ylidene]ethyl phosphate + Sulfur-carrier protein + 2 H2O (R10247, EC 2.8.1.10). Catalysed by thiazole synthase: QEV83_03895.
5) 2-[(2R,5Z)-2-Carboxy-4-methylthiazol-5(2H)-ylidene]ethyl phosphate => 2-(2-Carboxy-4-methylthiazol-5-yl)ethyl phosphate. Reaction R09977. No gene is listed for this step.
6) New starting compound: Aminoimidazole ribotide => 4-Amino-2-methyl-5-(phosphooxymethyl)pyrimidine. Aminoimidazole ribotide + S-Adenosyl-L-methionine <=> 4-Amino-2-methyl-5-(phosphooxymethyl)pyrimidine + 5'-Deoxyadenosine + L-Methionine + Formate + CO (R03472, EC 4.1.99.17). Catalysed by phosphomethylpyrimidine synthase: thiC (QEV83_08495).
7) 4-Amino-2-methyl-5-(phosphooxymethyl)pyrimidine => 4-Amino-5-hydroxymethyl-2-methylpyrimidine diphosphate. ATP + 4-Amino-2-methyl-5-(phosphooxymethyl)pyrimidine <=> ADP + 4-Amino-5-hydroxymethyl-2-methylpyrimidine diphosphate (R04509, EC 2.7.4.7). Catalysed by hydroxymethylpyrimidine/phosphomethylpyrimidine kinase: thiD (QEV83_16810).
8) 4-Amino-5-hydroxymethyl-2-methylpyrimidine diphosphate + 2-(2-Carboxy-4-methylthiazol-5-yl)ethyl phosphate => Thiamin monophosphate. 4-Amino-5-hydroxymethyl-2-methylpyrimidine diphosphate + 2-(2-Carboxy-4-methylthiazol-5-yl)ethyl phosphate <=> Thiamin monophosphate + Diphosphate + CO2 (R10712, EC 2.5.1.3). Catalysed by thiamine-phosphate pyrophosphorylase: QEV83_03890, QEV83_07725.
9) Thiamin monophosphate => Thiamin diphosphate. ATP + Thiamin monophosphate <=> ADP + Thiamin diphosphate (R00617, EC 2.7.4.16). Catalysed by thiamine-monophosphate kinase: thiL (QEV83_18815).

## Thiamine salvage pathway, HMP/HET => TMP (module M00899, partly present)
1) 5-(2-Hydroxyethyl)-4-methylthiazole => 4-Methyl-5-(2-phosphooxyethyl)thiazole. Reaction R04448. No gene is listed for this step.
2) New starting compound: 4-Amino-5-hydroxymethyl-2-methylpyrimidine => 4-Amino-2-methyl-5-(phosphooxymethyl)pyrimidine. ATP + 4-Amino-5-hydroxymethyl-2-methylpyrimidine <=> ADP + 4-Amino-2-methyl-5-(phosphooxymethyl)pyrimidine (R03471, EC 2.7.1.49). Catalysed by hydroxymethylpyrimidine/phosphomethylpyrimidine kinase: thiD.
3) 4-Amino-2-methyl-5-(phosphooxymethyl)pyrimidine => 4-Amino-5-hydroxymethyl-2-methylpyrimidine diphosphate. Reaction R04509 (thiD), as in step 7 of module M00895.
4) 4-Amino-5-hydroxymethyl-2-methylpyrimidine diphosphate + 4-Methyl-5-(2-phosphooxyethyl)thiazole => Thiamin monophosphate. 4-Amino-5-hydroxymethyl-2-methylpyrimidine diphosphate + 4-Methyl-5-(2-phosphooxyethyl)thiazole <=> Diphosphate + Thiamin monophosphate (R03223, EC 2.5.1.3). Catalysed by thiamine-phosphate pyrophosphorylase: QEV83_03890, QEV83_07725.

## Further reactions
* Thiamin diphosphate => Thiamin triphosphate. Thiamin diphosphate + ADP <=> Thiamin triphosphate + AMP (R11319, EC 2.7.4.3). Catalysed by adenylate kinase: QEV83_06515.
* D-Glyceraldehyde 3-phosphate + Pyruvate => 1-Deoxy-D-xylulose 5-phosphate. Pyruvate + D-Glyceraldehyde 3-phosphate <=> 1-Deoxy-D-xylulose 5-phosphate + CO2 (R05636, EC 2.2.1.7). Catalysed by 1-deoxy-D-xylulose-5-phosphate synthase: dxs (QEV83_04780).
* [Enzyme]-cysteine + L-Cysteine => [Enzyme]-S-sulfanylcysteine. [Enzyme]-cysteine + L-Cysteine <=> [Enzyme]-S-sulfanylcysteine + L-Alanine (R07460, EC 2.8.1.7). Catalysed by cysteine desulfurase: QEV83_04230, nifS (QEV83_10695).
